EMBL GEMs Microbulbifer donghaiensis CGMCC 1 7063: Folate Metabolism
Organism: Microbulbifer donghaiensis CGMCC 1 7063
11 reactions and 17 genes.
The model file names no subsystems; reactions are grouped by the subsystem or pathway that their identifiers have in BiGG, VMH, KEGG or MetaCyc, so a group may be only a fragment of its pathway.

- 2-Amino-4-hydroxy-6-(erythro-1,2,3-trihydroxypropyl)dihydropteridine triphosphate + 3 H2O → Dihydroneopterin + 2 H+ + 3 Phosphate in the cytosol. Alkaline phosphatase  Dihydroneopterin (EC 3.1.3.1), encoded by WP_073273782.1.
- Glycolaldehyde + H2O + NAD+ → Glycolate + 2 H+ + NADH in the cytosol. Glycolaldehyde dehydrogenase (EC 1.2.1.21), encoded by WP_073270530.1 or WP_073272813.1 or WP_073274816.1 or WP_084536255.1.
- ATP + 2 Amino 4 hydroxy 6 hydroxymethyl 7 8 dihydropteridine → AMP + H+ + 2 Amino 4 hydroxy 6 hydroxymethyl 7 8 dihydropteridine diphosphate in the cytosol. 2-amino-4-hydroxy-6-hydroxymethyldihydropteridine diphosphokinase, encoded by WP_073272841.1 or WP_073275642.1.
- 4-Aminobenzoate + 2 Amino 4 hydroxy 6 hydroxymethyl 7 8 dihydropteridine diphosphate → Dihydropteroate + Diphosphate in the cytosol. Dihydropteroate synthase (EC 2.5.1.15), encoded by WP_073273020.1 or WP_073275642.1.
- 5-Formyltetrahydrofolate + H+ → H2O + 5,10-Methenyltetrahydrofolate in the cytosol. Aminomethyltransferase (EC 2.1.2.10), encoded by WP_073276201.1.
- H2O + 5,10-Methenyltetrahydrofolate ⇌ 10-Formyltetrahydrofolate + H+ in the cytosol. Methenyltetrahydrofolate cyclohydrolase (EC 3.5.4.9), encoded by WP_073277798.1.
- 10-Formyltetrahydrofolate + H2O → Formate + H+ + 5,6,7,8-Tetrahydrofolate in the cytosol. Formyltetrahydrofolate deformylase (EC 3.5.1.10), encoded by WP_073275048.1.
- Glycine + NAD+ + 5,6,7,8-Tetrahydrofolate → CO2 + 5,10-Methylenetetrahydrofolate + NADH + Ammonium in the cytosol. Glycine Cleavage System (EC 2.1.2.10), encoded by WP_073274586.1 and WP_073275040.1 and WP_073276219.1 and WP_073276221.1.
- 5,10-Methylenetetrahydrofolate + NADP+ ⇌ 5,10-Methenyltetrahydrofolate + NADPH in the cytosol. Methylenetetrahydrofolate dehydrogenase (NADP) (EC 1.5.1.5), encoded by WP_073277798.1.
- H2O + 5,10-Methenyltetrahydrofolate → 5-Formyltetrahydrofolate + H+ in the cytosol. Tetrahydrofolate aminomethyltransferase (EC 2.1.2.10), encoded by WP_073273292.1.
- 2 H+ + 5,10-Methylenetetrahydrofolate + NADPH → 5-Methyltetrahydrofolate + NADP+ in the cytosol. 5 10 methylenetetrahydrofolatereductase  NADPH (EC 1.5.1.20), encoded by WP_073276393.1.

Genes: WP_073273782.1, WP_073273020.1, WP_073275642.1, WP_073276201.1, WP_073275048.1, WP_073270530.1, WP_073272813.1, WP_073274816.1, WP_084536255.1, WP_073274586.1, WP_073275040.1, WP_073276219.1, WP_073276221.1, WP_073272841.1, WP_073277798.1, WP_073276393.1, WP_073273292.1